A KEGG organism pathway
Organism: Helicobacter enhydrae (Prokaryotes > Bacteria > Campylobacterota > Helicobacter)
Genes are placed on KEGG's reference pathway by orthology. The organism may not use every step.

Genes:
  BBW65_02615: transcription-repair coupling factor [K03723; EC 5.6.2.4]
  BBW65_00680: excinuclease ABC subunit A [K03701]
  BBW65_03190: excinuclease ABC subunit B [K03702]
  BBW65_01400: excinuclease ABC subunit C [K03703]
  BBW65_00250: ATP-dependent DNA helicase [K03657; EC 5.6.2.4]
  BBW65_06685: hypothetical protein [K03657; EC 5.6.2.4]
  BBW65_07420: DNA ligase (NAD(+)) LigA [K01972; EC 6.5.1.2]

The pathway described above: Nucleotide excision repair - Helicobacter enhydrae
KEGG pathway het03420
Class: Genetic Information Processing > Replication and repair

Nucleotide excision repair (NER) is a mechanism to recognize and repair bulky DNA damage caused by compounds, environmental carcinogens, and exposure to UV-light. In humans hereditary defects in the NER pathway are linked to at least three diseases: xeroderma pigmentosum (XP), Cockayne syndrome (CS), and trichothiodystrophy (TTD). The repair of damaged DNA involves at least 30 polypeptides within two different sub-pathways of NER known as transcription-coupled repair (TCR-NER) and global genome repair (GGR-NER). TCR refers to the expedited repair of lesions located in the actively transcribed strand of genes by RNA polymerase II (RNAP II). In GGR-NER the first step of damage recognition involves XPC-hHR23B complex together with XPE complex (in prokaryotes, uvrAB complex). The following steps of GGR-NER and TCR-NER are similar.
